One subsystem of Path2Models BMID000000142304, a genome-scale metabolic model of Thielavia terrestris (strain ATCC 38088 / NRRL 8126): 11 reactions and 10 genes.
The model assigns no subsystems; reactions are grouped by the KEGG pathway of their KEGG reaction, so a group may be only a fragment of its pathway. Arrows are two-way because the pipeline did not curate directions.

- CO(2) + homogentisate <=> 3-(4-hydroxyphenyl)pyruvate + dioxygen in the intracellular. 4-Hydroxyphenylpyruvate:oxygen oxidoreductase (hydroxylating,decarboxylating) (EC 1.13.11.27), encoded by THITE_160560 or THITE_2123700.
- 2-oxoglutarate + L-tyrosine zwitterion <=> 3-(4-hydroxyphenyl)pyruvate + L-glutamate in the intracellular. L-tyrosine:2-oxoglutarate aminotransferase (EC 2.6.1.1, 2.6.1.5, 2.6.1.57, 2.6.1.9), encoded by THITE_2121569 or THITE_2097947 or THITE_2116099 or THITE_2122549.
- H2O + 2-Polyprenyl-6-methoxy-1,4-benzoquinone <=> dioxygen + 2-Polyprenyl-6-methoxyphenol in the intracellular. R08773 (EC 1.14.13.-), encoded by THITE_2114052.
- H2O + 2-hexaprenyl-6-methoxy-1,4-benzoquinone <=> dioxygen + 2-hexaprenyl-6-methoxyphenol in the intracellular. R04982 (EC 1.14.13.-), encoded by THITE_2114052.
- H2O + NADP(+) + 2-Polyprenyl-3-methyl-5-hydroxy-6-methoxy-1,4-benzoquinone <=> H(+) + dioxygen + NADPH + 2-Polyprenyl-3-methyl-6-methoxy-1,4-benzoquinone in the intracellular. R08775 (EC 1.14.13.-), encoded by THITE_2110789.
- S-adenosyl-L-homocysteine + 2-Polyprenyl-3-methyl-6-methoxy-1,4-benzoquinone <=> S-adenosyl-L-methionine + 2-Polyprenyl-6-methoxy-1,4-benzoquinone in the intracellular. R08774 (EC 2.1.1.201), encoded by THITE_2109619.
- H(+) + S-adenosyl-L-homocysteine + 2-Hexaprenyl-3-methyl-6-methoxy-1,4-benzoquinone <=> S-adenosyl-L-methionine + 2-hexaprenyl-6-methoxy-1,4-benzoquinone in the intracellular. R04983 (EC 2.1.1.201), encoded by THITE_2109619.
- H(+) + H2O + NADP(+) + 2-Hexaprenyl-3-methyl-5-hydroxy-6-methoxy-1,4-benzoquinone <=> H(+) + dioxygen + NADPH + 2-Hexaprenyl-3-methyl-6-methoxy-1,4-benzoquinone in the intracellular. R04984 (EC 1.14.13.-), encoded by THITE_2110789.
- H(+) + diphosphate(3-) + 4-Hydroxy-3-polyprenylbenzoate <=> 4-hydroxybenzoate + all-trans-Polyprenyl diphosphate in the intracellular. Polyisopentenylpyrolinate:4-hydroxybenzoate nonaprenyltransferase (EC 2.5.1.-, 2.5.1.39), encoded by THITE_2123514.
- all-trans-Hexaprenyl diphosphate + 4-hydroxybenzoate <=> diphosphate(3-) + 3-hexaprenyl-4-hydroxybenzoate in the intracellular. R05616 (EC 2.5.1.-, 2.5.1.39), encoded by THITE_2123514.
- H(+) + diphosphate(3-) + nonaprenyl-4-hydroxybenzoate <=> 4-hydroxybenzoate + Solanesyl diphosphate in the intracellular. solanesyl-diphosphate:4-hydroxybenzoate nonaprenyltransferase (EC 2.5.1.39), encoded by THITE_2123514.

Subsystem: Ubiquinone and other terpenoid-quinone biosynthesis